Exopolysaccharide biosynthesis - Altererythrobacter sp. B11
KEGG pathway alb00543
Organism: Altererythrobacter sp. B11 (Prokaryotes > Bacteria > Alphaproteobacteria > Altererythrobacter)
Derived from the reference map by orthology, which does not show that the pathway is active here.
Class: Metabolism > Glycan biosynthesis and metabolism

[Genes]
* AEB_P0070: sugar transferase [K20997]
* AEB_P1713: serine acetyltransferase [K00640; EC 2.3.1.30]
* AEB_P0094: serine acetyltransferase [K00640; EC 2.3.1.30]
* AEB_P0104: acyltransferase [K16568]
* AEB_P0098: conserved hypothetical protein [K25903]
* AEB_P0097: conserved hypothetical protein [K25904]
